A KEGG organism pathway
Organism: Serratia rubidaea (Prokaryotes > Bacteria > Enterobacteria > Serratia)
Genes are placed on KEGG's reference pathway by orthology. The organism may not use every step.

Reaction sequence 1
(1) UDP-glucose => UDP-glucuronate. UDP-glucose + H2O + 2 NAD+ <=> UDP-glucuronate + 2 NADH + 2 H+ (R00286, EC 1.1.1.22). Catalysed by UDPglucose 6-dehydrogenase: AXX16_2673.
(2) UDP-glucuronate => UDP-L-Ara4O. UDP-glucuronate + NAD+ <=> UDP-L-Ara4O + CO2 + NADH + H+ (R07658, EC 1.1.1.305). Catalysed by UDP-4-amino-4-deoxy-L-arabinose formyltransferase / UDP-glucuronic acid dehydrogenase (UDP-4-keto-hexauronic acid decarboxylating): AXX16_3142.
(3) UDP-L-Ara4O => UDP-L-Ara4N. UDP-L-Ara4O + L-Glutamate <=> UDP-L-Ara4N + 2-Oxoglutarate (R07659, EC 2.6.1.87). Catalysed by UDP-4-amino-4-deoxy-L-arabinose-oxoglutarate aminotransferase: AXX16_3144.
(4) UDP-L-Ara4N => UDP-L-Ara4FN. 10-Formyltetrahydrofolate + UDP-L-Ara4N <=> Tetrahydrofolate + UDP-L-Ara4FN (R07660, EC 2.1.2.13). Catalysed by UDP-4-amino-4-deoxy-L-arabinose formyltransferase / UDP-glucuronic acid dehydrogenase (UDP-4-keto-hexauronic acid decarboxylating): AXX16_3142.
(5) UDP-L-Ara4FN => Undecaprenyl phosphate alpha-L-Ara4FN. UDP-L-Ara4FN + di-trans,poly-cis-Undecaprenyl phosphate <=> Undecaprenyl phosphate alpha-L-Ara4FN + UDP (R07661, EC 2.4.2.53). Catalysed by undecaprenyl-phosphate 4-deoxy-4-formamido-L-arabinose transferase: AXX16_3143.
(6) Undecaprenyl phosphate alpha-L-Ara4FN => Undecaprenyl phosphate alpha-L-Ara4N. Undecaprenyl phosphate alpha-L-Ara4FN + H2O <=> Undecaprenyl phosphate alpha-L-Ara4N + Formate (R07662, EC 3.5.1.-). Catalysed by undecaprenyl phosphate-alpha-L-ara4FN deformylase: AXX16_3141.

Reaction sequence 2
(1) Sedoheptulose 7-phosphate <=> D-glycero-beta-D-manno-Heptose 7-phosphate (R05645, EC 5.3.1.28). Catalysed by D-sedoheptulose 7-phosphate isomerase: AXX16_4203.
(2) D-glycero-beta-D-manno-Heptose 7-phosphate => D-glycero-beta-D-manno-Heptose 1,7-bisphosphate. ATP + D-glycero-beta-D-manno-Heptose 7-phosphate <=> ADP + D-glycero-beta-D-manno-Heptose 1,7-bisphosphate (R05646, EC 2.7.1.167). Catalysed by D-beta-D-heptose 7-phosphate kinase / D-beta-D-heptose 1-phosphate adenosyltransferase: AXX16_1132.
(3) D-glycero-beta-D-manno-Heptose 1,7-bisphosphate => D-glycero-beta-D-manno-Heptose 1-phosphate. D-glycero-beta-D-manno-Heptose 1,7-bisphosphate + H2O <=> D-glycero-beta-D-manno-Heptose 1-phosphate + Orthophosphate (R05647, EC 3.1.3.82). Catalysed by D-glycero-D-manno-heptose 1,7-bisphosphate phosphatase: AXX16_1584.
(4) D-glycero-beta-D-manno-Heptose 1-phosphate => ADP-D-glycero-beta-D-manno-heptose. ATP + D-glycero-beta-D-manno-Heptose 1-phosphate <=> Diphosphate + ADP-D-glycero-beta-D-manno-heptose (R05644, EC 2.7.7.70). Catalysed by D-beta-D-heptose 7-phosphate kinase / D-beta-D-heptose 1-phosphate adenosyltransferase: AXX16_1132.
(5) ADP-D-glycero-beta-D-manno-heptose <=> ADP-L-glycero-beta-D-manno-heptose (R05176, EC 5.1.3.20). Catalysed by ADP-L-glycero-D-manno-heptose 6-epimerase: AXX16_0642.

Reaction sequence 3
(1) D-Ribulose 5-phosphate <=> D-Arabinose 5-phosphate. D-Arabinose 5-phosphate <=> D-Ribulose 5-phosphate (R01530, EC 5.3.1.13). Catalysed by arabinose-5-phosphate isomerase: AXX16_1048.
(2) D-Arabinose 5-phosphate => 3-Deoxy-D-manno-octulosonate 8-phosphate. 3-Deoxy-D-manno-octulosonate 8-phosphate + Orthophosphate <=> Phosphoenolpyruvate + D-Arabinose 5-phosphate + H2O (R03254, EC 2.5.1.55). Catalysed by 2-dehydro-3-deoxyphosphooctonate aldolase (KDO 8-P synthase): AXX16_2565.
(3) 3-Deoxy-D-manno-octulosonate 8-phosphate => 3-Deoxy-D-manno-octulosonate. 3-Deoxy-D-manno-octulosonate 8-phosphate + H2O <=> 3-Deoxy-D-manno-octulosonate + Orthophosphate (R03350, EC 3.1.3.45). Catalysed by 3-deoxy-D-manno-octulosonate 8-phosphate phosphatase (KDO 8-P phosphatase): AXX16_1047.
(4) 3-Deoxy-D-manno-octulosonate => CMP-3-deoxy-D-manno-octulosonate. CTP + 3-Deoxy-D-manno-octulosonate <=> Diphosphate + CMP-3-deoxy-D-manno-octulosonate (R03351, EC 2.7.7.38). Catalysed by 3-deoxy-manno-octulosonate cytidylyltransferase (CMP-KDO synthetase): AXX16_3472.

Reaction sequence 4
(1) D-Glucose 1-phosphate => dTDP-glucose. dTTP + D-Glucose 1-phosphate <=> Diphosphate + dTDP-glucose (R02328, EC 2.7.7.24). Catalysed by glucose-1-phosphate thymidylyltransferase: AXX16_3599.
(2) dTDP-glucose => dTDP-4-oxo-6-deoxy-D-glucose. dTDP-glucose <=> dTDP-4-oxo-6-deoxy-D-glucose + H2O (R06513, EC 4.2.1.46). Catalysed by dTDP-glucose 4,6-dehydratase: AXX16_3600.
(3) dTDP-4-oxo-6-deoxy-D-glucose <=> dTDP-4-dehydro-beta-L-rhamnose (R06514, EC 5.1.3.13). Catalysed by dTDP-4-dehydrorhamnose 3,5-epimerase: AXX16_3598.
(4) dTDP-4-dehydro-beta-L-rhamnose => dTDP-L-rhamnose. dTDP-L-rhamnose + NADP+ <=> dTDP-4-dehydro-beta-L-rhamnose + NADPH + H+ (R02777, EC 1.1.1.133). Catalysed by dTDP-4-dehydrorhamnose reductase: AXX16_3597.

Reaction sequence 5
(1) D-Glucose 1-phosphate => dTDP-glucose. Reaction R02328 (AXX16_3599), as in step 1 of reaction sequence 4.
(2) dTDP-glucose => dTDP-4-oxo-6-deoxy-D-glucose. Reaction R06513 (AXX16_3600), as in step 2 of reaction sequence 4.
(3) dTDP-4-oxo-6-deoxy-D-glucose => dTDP-4-amino-4,6-dideoxy-D-galactose. dTDP-4-amino-4,6-dideoxy-D-galactose + 2-Oxoglutarate <=> dTDP-4-oxo-6-deoxy-D-glucose + L-Glutamate (R04438, EC 2.6.1.59). Catalysed by dTDP-4-amino-4,6-dideoxygalactose transaminase: AXX16_0391.
(4) dTDP-4-amino-4,6-dideoxy-D-galactose => dTDP-4-acetamido-4,6-dideoxy-alpha-D-galactose. Acetyl-CoA + dTDP-4-amino-4,6-dideoxy-D-galactose <=> CoA + dTDP-4-acetamido-4,6-dideoxy-alpha-D-galactose (R10142, EC 2.3.1.210). Catalysed by dTDP-4-amino-4,6-dideoxy-D-galactose acyltransferase: AXX16_0392.

Reaction sequence 6
(1) UDP-N-acetyl-alpha-D-glucosamine <=> UDP-N-acetyl-D-mannosamine (R00420, EC 5.1.3.14). Catalysed by UDP-N-acetylglucosamine 2-epimerase (non-hydrolysing): AXX16_0394.
(2) UDP-N-acetyl-D-mannosamine => UDP-N-acetyl-D-mannosaminouronate. UDP-N-acetyl-D-mannosamine + 2 NAD+ + H2O <=> UDP-N-acetyl-D-mannosaminouronate + 2 NADH + 2 H+ (R03317, EC 1.1.1.336). Catalysed by UDP-N-acetyl-D-mannosaminuronic acid dehydrogenase: AXX16_0393.

Reaction sequence 7 (genes listed for only part of it)
(1) Sedoheptulose 7-phosphate <=> D-glycero-alpha-D-manno-Heptose 7-phosphate (R09769, EC 5.3.1.28). Catalysed by D-sedoheptulose 7-phosphate isomerase: AXX16_4203.
(2) D-glycero-alpha-D-manno-Heptose 7-phosphate => D-glycero-alpha-D-manno-Heptose 1,7-bisphosphate. Reaction R09770. No gene is listed for this step.
(3) D-glycero-alpha-D-manno-Heptose 1,7-bisphosphate => D-glycero-alpha-D-manno-Heptose 1-phosphate. D-glycero-alpha-D-manno-Heptose 1,7-bisphosphate + H2O <=> D-glycero-alpha-D-manno-Heptose 1-phosphate + Orthophosphate (R09771, EC 3.1.3.83). Catalysed by D-glycero-D-manno-heptose 1,7-bisphosphate phosphatase: AXX16_1584.
(4) D-glycero-alpha-D-manno-Heptose 1-phosphate => GDP-D-glycero-alpha-D-manno-heptose. Reaction R09772. No gene is listed for this step.

Further reactions
* D-Glucose 1-phosphate <=> UDP-glucose. UTP + D-Glucose 1-phosphate <=> Diphosphate + UDP-glucose (R00289, EC 2.7.7.9). Catalysed by UTP--glucose-1-phosphate uridylyltransferase: AXX16_2672, AXX16_3606, AXX16_3607.
* N-Acetyl-alpha-D-glucosamine 1-phosphate => UDP-N-acetyl-alpha-D-glucosamine. UTP + N-Acetyl-alpha-D-glucosamine 1-phosphate <=> Diphosphate + UDP-N-acetyl-alpha-D-glucosamine (R00416, EC 2.7.7.23). Catalysed by bifunctional UDP-N-acetylglucosamine pyrophosphorylase / glucosamine-1-phosphate N-acetyltransferase: AXX16_0547.

This pathway is O-Antigen nucleotide sugar biosynthesis - Serratia rubidaea.
KEGG pathway srz00541
Class: Metabolism > Glycan biosynthesis and metabolism

Modules complete in this genome
* CMP-KDO biosynthesis, ribulose-5P => CMP-KDO (M00063)
* ADP-LDmanHep biosynthesis, sedoheptulose-7P => ADP-LDmanHep (M00064)
* Und-P-alpha-L-Ara4N biosynthesis, UDP-Glc => UDP-L-Ara4FN => Und-P-alpha-L-Ara4N (M00761)
* dTDP-L-Rha biosynthesis, Glc-1P => dTDP-L-Rha (M00793)
* UDP-ManNAcA biosynthesis, UDP-GlcNAc => UDP-ManNAcA (M01014)
* dTDP-D-Fuc4NAc biosynthesis, Glc-1P => dTDP-D-Fuc4NAc (M01025)
